Phytohormone action > abscisic acid > biosynthesis > neoxanthin cleavage protein
Vaccinium macrocarpon, MapMan bin assignment (PLAZA 5.0)

Identifier: 11.1.1.4
Parent bin: Phytohormone action > abscisic acid > biosynthesis

Genes assigned to this bin (1):
- vmacro12018
